Organism: Arabidopsis thaliana
Source: PlantRegMap
Method: promoter scan with the factor's binding motif, no further support

Genes with the motif in their promoter (845):
AT5G42470, CIP4.1, AT2G01820, AT2G35155, TPR10, TTA2, AT4G00130, AT2G34224, NRPE5, CDC25, PIS1, AT3G29785, AT5G56380, AT2G05050, NRPC2, AT4G00250, AT1G35890, AT1G06450, WOL, AT2G24600, CYP71B30P, AT1G21920, AT5G41550, AT4G16540, WYR,
AT2G40770, AT3G12390, AT5G52890, AT2G05760, AT1G52870, HMGB1, CRU3, AT1G53903, AT4G39530, AT1G44820, SAG20, UBQ5, AT5G38670, AT3G31350, AT4G20690, CLPS5, BCAT7, OLEO1, MIR831, NTMC2T4, PUM7, AT3G46270, AT1G46696, SPX4, MEE67,
AT2G35820, AT3G52270, AT1G64255, AT1G67340, AT5G22040, AT2G41550, AT3G63360, AT1G29560, AT3G56870, AT3G46658, AT5G60980, AT3G59910, RLP52, AT3G17580, AT4G31960, AT5G35688, AT3G15604, AT3G17140, AT5G01150, AT2G18465, ARPC3, AT1G72900, AT1G06135, AT4G33440, AT4G34670,
KTF1, AT4G09587, AT1G66530, CRK36, PDE337, AT1G74120, AT4G05490, MOD1, AT1G04350, HHP5, AT3G45480, AT4G00420, PUM20, AT1G68200, AT4G05090, NTMC2T5.2, AT5G04885, AT3G21960, AT5G21030, RAPTOR2, AT2G01790, AT3G16740, MYB3R-3, AT3G57072, LSP1,
AT4G26190, DFL1, AT5G09960, AT1G23680, AT5G42950, AT2G44660, SPY, AT2G23149, AT5G20130, AT3G46668, AT3G06200, AT2G41445, AT1G79060, AT5G38190, MEE12, FIP1, AT1G59124, BZIP27, AT4G22510, AT3G48810, AT5G15040, AT1G17545, MET1, GEX1, AT5G12960,
TRI, VSR7, AT5G59500, AT5G53670, AT1G09480, AT2G37800, AT1G47830, FAF2, AT4G01020, AT3G58420, WRKY35, ALG3, PMSR1, AT4G24204, AT3G45220, AT5G43680, U1A, AT5G57700, AT5G25870, ALIS1, AT4G30250, TET8, AT1G28730, IMD1, NDB3,
AT1G71470, Hop3, AT1G58848, AT5G25580, AT3G63270, BNQ3, AT3G45525, AT3G51330, AT1G48912, AT5G08750, PKP-BETA1, MKK4, AGP22, AT4G25330, GRP20, AT2G24440, AT5G48760, AT4G14420, AT2G47970, AT5G56060, AT4G12405, NAC032, MTM1, PAO4, NUA,
VPS22, AT5G07770, DPA4, NDC1, FAD2, ARR15, RST1, AT1G74780, UBC7, mtACP3, AT1G76700, ABI4, AT3G07440, AT5G04320, AT5G22450, AT1G55950, AT4G15820, AT4G28564, AT5G04670, UTR2, ATG8F, AT3G51560, AT3G47140, CLE11, AT5G08360,
AT5G33806, AT3G61100, AT5G07810, AT4G09160, AT1G12800, TBL37, HB40, AT3G59640, AT3G09570, AT4G20290, VIM4, Fes1A, AT5G03705, UNE11, HMA2, AT2G38710, AT2G30840, ASE3, AT5G26320, VPS20.2, AT1G65760, AT1G53885, AT2G35140, AT5G25080, MIR870,
DRP5A, AT5G25754, AT3G04700, AT1G69550, AT1G53930, AT5G39570, AT1G36100, AT5G57820, GRP2, AT5G52800, SIRANBP, FLA11, WHY1, ATIM, AT5G32590, AT2G39950, IQD14, AT2G16594, AT2G34210, AT1G49980, AT5G07960, AT1G71460, AT1G73655, UBC18, AT2G18520,
RAE1, APG9, ILL1, AT1G58807, AT1G32010, AT1G26930, ARF13, AT5G09240, AT1G48560, AT3G13990, AT1G72120, AT3G56780, AT1G51330, AT2G23530, AT3G12860, AT1G73700, AT3G32040, AT4G06688, TWD1, GH9A3, EMB2762, AT1G71870, AT4G16100, IAA7, RS27A,
EBS3, PBL1, AT5G01120, AT4G00920, DAF1, AT4G03630, DRD1, DDI1, AT5G53144, AT4G31620, AT5G04030, AS1, LINC3, AT5G25070, ILR2, AT4G27790, STH, MAGO, AT4G00580, AT5G56700, PEPC1, AT1G16040, GMI1, AT4G15810, CSLA01,
AT2G19930, AT1G02080, AT3G62240, AT1G50450, AT3G51580, AT1G63170, AT3G21100, AT5G37320, AT2G28590, RHL1, FDM2, AT4G18520, AT5G03710, AT2G32430, AT3G47190, AT5G61720, EMB1241, AT4G08260, AT1G73740, VIM3, APE1, ATHB13, OTP80, UGT76E12, HR1,
RLP1, AT1G48550, AT4G00320, SLK3, AT3G08780, AT4G20700, AT3G05760, AT1G64430, EMB2421, AT3G13845, AT5G06120, ARP5, RLP13, AT2G14160, AT5G06110, AT2G01008, AT4G05060, AT3G01410, AT1G26190, RGP5, APG8H, AT5G48175, AT3G26820, AT4G29370, ALY4,
ATPUP13, TSPO, CEV1, AT1G07160, AT1G33290, AT1G72190, BPEp, AT1G49740, AT3G10439, AT3G55650, IBM1, AT1G49330, OTC, TET9, AT3G59540, PPC2, AT5G39940, AT1G32375, AT2G15630, AT5G38565, DUF6, SYNC3, AT5G25820, AT1G19540, AT1G77145,
AT3G12440, AT1G03100, AT3G26670, AT2G37400, RAD51C, AT4G02620, AT1G80610, AT2G15110, AT4G05470, CAM4, BAG6, AT4G32130, AGL15, AT5G33390, AT3G56460, AT1G28260, AT3G57640, AT2G19260, AT2G37780, AT4G19870, AT3G30235, AT4G09432, AT3G51990, NRPD4, AT3G59190,
AT4G17700, AT3G44580, AT1G45231, ARI7, AAE14, MPK3, AT4G02900, AT4G25835, CHR5, AT3G45638, MPK16, DSI-1VOC, AT1G53970, AT1G20735, AT2G17442, CYP705A19, AT3G51290, AT3G01142, AT3G63510, AT2G06040, AT3G05130, ANX1, FtsHi1, KEA6, RGLG1,
AKR4C10, AT5G04800, PUB8, AT5G66005, AT4G37190, ADT1, AT5G12460, DGK4, AT3G10880, SYN3, CXIP1, AT5G52980, AT1G59570, NRPB5, AT5G50180, AT3G62245, AT2G43560, AT2G36571, AT1G30060, ICK5, AT3G22080, DES-1-LIKE, AT2G15930, RTL2, AT4G01200,
AT1G14200, CRK3, KIWI, MEF14, GONST1, RTM3, SUVH5, AT4G18090, MYB25, WLIM1, AT5G36230, ATOEP16-4, AT5G50270, AT2G20790, SKS2, AT3G51980, ADF8, MPK2, CEL3, AT3G17550, emb2735, TPR1, AT1G72600, AT5G55340, AT2G31690,
UPF3, NUDT21, AT1G55790, ENDO3, AT1G75060, RABB1C, AT2G03936, AT4G18590, ALG12, NEK4, AT5G03400, TEL2, AT2G40020, AT1G27090, CPL1, AT1G65130, NRPE3B, AT3G60300, AT5G10745, AT1G33840, ABCI20, AT2G43200, LRX3, VIIIB, AT1G73602,
AT4G19520, AT4G36980, AT1G51172, GALS2, PMH2, AT4G32530, AT1G43770, AT5G09430, AT4G29980, AT5G44490, AT5G14770, AT3G50990, HMGB3, AT2G40780, AT1G08220, FBP7, CPK14, P5CR, FBA7, AT4G35987, AT1G11785, AFH14, AT3G33293, VIM2, AT2G37680,
AT5G04790, AT5G08230, AT1G75200, GIP1, AT1G14205, AT3G17460, AT4G07350, AT5G60580, CYP86C3, AT3G17150, AT3G10915, AT3G15909, AT4G20100, HSL1, SDP1, EDL2, AT4G19940, HDA18, AT3G06340, AT2G45860, AT5G10740, ATMG01210, AT2G33175, AT3G03980, AT3G09730,
AT5G39910, AT2G41945, AT1G72110, AT3G20430, GFA2, AT4G00070, AT1G56090, AT4G38310, AT2G30350, AT1G63105, EXO84B, AT4G17940, SGT1A, emb1220, AT2G07673, AT4G19930, UGP1, AT1G03070, UBA1, AT1G50400, AT3G30849, AT1G33970, PDE345, GRF8, AT2G39110,
EMF2, nPAP, CRK26, AT2G19940, AT2G38570, AT2G43230, AT1G43765, AT5G07950, AT4G00695, AT5G18160, AT5G64910, AT5G54148, AT4G00990, AT3G08790, AT5G51220, SMC3, AT4G09930, AT4G02100, GRX480, AT5G41330, AT5G43240, TERT, NPR1, AT1G75210, ATMPK13,
AT4G30370, AT3G27910, AT4G27250, AT5G16860, AT1G14770, NAC064, AT5G42360, SUS5, AT1G05320, AT5G47635, AT4G18375, FER4, AT5G49380, AT1G43970, AT2G18490, AT3G51570, AT5G53620, CDKD1;3, AT3G48440, AT2G25320, EXGT-A3, AT2G36340, AT3G07030, AT4G00234, AT2G17280,
AT4G18580, AT5G50190, AT1G15940, AT4G26550, AT5G65530, HSFA6B, AT5G48650, BIL4, AT2G11620, AT2G16595, ATG18G, AT4G29000, AT5G01130, AT4G25510, AT4G35710, AT5G55530, AT1G11520, AT1G08910, SAC8, AT1G14570, AT3G29760, AT1G15030, AT2G02770, AT1G50390, GolS7,
AT1G59218, AT3G01210, AT1G07660, SPL12, GPAT2, ATMG01220, TPS10, AT4G23930, DRM3, ULP1B, AT1G56310, HO3, AT5G34882, ATMG01030, AT1G55290, AT5G23480, AT1G79290, AT5G61412, AT3G53611, AT1G55800, AT5G40530, AT3G13630, AT3G09340, AT2G40480, AT5G02870,
AT5G16486, AT3G62220, ATCES1, AT4G29035, AT2G20613, AT1G77122, PUM2, AT2G13422, AT2G07792, AT1G18320, AT4G03830, XTH5, NUDX27, AT5G32460, ECR1, AT5G17900, TOC34, AT5G63120, CHX20, CMT3, AT3G51390, AT3G30230, NAC028, AT4G28930, AT2G26940,
AT3G11560, AT1G21000, AT2G18890, CYP712A2, AT3G29720, AT5G37475, AT3G52900, AT4G17180, AT1G04340, AT3G26930, AT5G02910, AT5G37280, AT5G02930, PYE, AT1G62450, RABA2D, AT1G79950, AT1G53950, AT1G72060, AT1G30200, AT4G18372, AT5G52990, AT1G09320, AT3G61320, AT5G46550,
U2.2, AT5G05010, CPK22, NF-YB3, AT2G39000, AT1G28720, TBL21, AT3G58930, AT4G09750, bZIP70, AT4G24290, AT1G35880, CSK, AT1G23810, AT4G03566, AT4G16930, AT1G45688, AT2G34230, CYP86B1, AT3G58210, DAR6, IP5PI, AT3G55350, AT4G16765, AT3G62310,
AT4G35295, AT5G12930, AT1G53200, AT5G34829, AT4G20160, AT1G36095, GCD1, TRFL5, APG7, AT4G28920, CIPK13, AT2G03932, AT1G58050, AT5G23160, AT4G36515, AT1G51110, AT5G02730, AT1G33890, AT1G33680, AT3G19320, AT1G28060, AT4G00290, AT3G13820, PDIL2-3, AT1G22100,
BOB1, AT3G06410, UBA2A, BBX16, ATTPS6, AT2G03931, AT2G23960, AT4G15430, GSTU3, AT5G37290, GH9C2, AT1G65550, PDE340, SPS2F, AT3G46410, AT5G18360, AT1G47940, AT1G17540, UBC13, RPS10B, AT5G49435, AT3G29790, AT1G45110, PLL3, PIP5K6,
AFP2, NET3A, AT3G04490, AT1G66610, AT5G39730, SLY1, TPR8, AT4G34660, AT4G38870, AT2G22821, AT4G01575, AT3G58700, FBD1, AT5G01110, RPS17, ATJ6, AT1G35537, CYCH;1, ARF11, NHL25, AT1G18310, AT3G48800, AT3G18060, AT3G26250, AAC1,
AT4G01180, AT5G37030, AT3G55170, AT2G45870, AT3G01327, AT3G13010, RBK1, AT4G01260, AT1G07170, AT1G66510, AT4G10030, AT4G38820, AT5G61090, PMSR4, AT5G12220, AT2G28390, AT4G02630, AT3G62320, AT5G57270, AT1G07740

Regulon: RKD2 targets
Transcription factor gene: AT1G74480
Family: Nin-like
Product: RWP-RK domain-containing protein
